One subsystem of Gut microbiome atlas model msp_0069, a genome-scale metabolic model of Bacteroides vulgatus (metagenomic species pangenome msp_0069): 6 reactions.
The model file names no subsystems; reactions are grouped by the subsystem or pathway that their identifiers have in BiGG, VMH, KEGG or MetaCyc, so a group may be only a fragment of its pathway.

1. Selenomethionine methanethiol-lyase (deaminating), EC 4.4.1.11
   H2O + Selenomethionine <-> NH3 + 2-Oxobutyrate + Methaneselenol  (cytosol)

2. ATP:sulfate adenylyltransferase, EC 2.7.7.4
   ATP + Selenate <-> PPi + Adenylylselenate  (cytosol)

3. O-Succinyl-L-homoserine succinate-lyase (adding cysteine), EC 2.5.1.48
   Selenocysteine + O-Succinylhomoserine <-> Succinate + H+ + Selenocystathionine  (cytosol)

4. Selenocystathionine L-homocysteine-lyase (deaminating), EC 4.4.1.8
   H2O + Selenocystathionine -> NH3 + Pyruvate + Selenohomocysteine  (cytosol)

5. O-Phosphorylhomoserine succinate-lyase (adding cysteine), EC 2.5.1.48
   Selenocysteine + O-Phosphorylhomoserine <-> Phosphate + H+ + Selenocystathionine  (cytosol)

6. Hydrogen selenide:NADP+ oxidoreductase, EC 1.8.1.-
   3 NADPH + 3 H+ + Selenite -> 3 H2O + 3 NADP + Selenide  (cytosol)

Subsystem: Selenocompound metabolism